Pathway: Phenylalanine, tyrosine and tryptophan biosynthesis - Cupriavidus taiwanensis
KEGG pathway cti00400
Organism: Cupriavidus taiwanensis (Prokaryotes > Bacteria > Betaproteobacteria > Cupriavidus)
Projected from a reference pathway through KEGG orthologs, so not all of it need apply to this organism.
Class: Metabolism > Amino acid metabolism

[Shikimate pathway, phosphoenolpyruvate + erythrose-4P => chorismate (module M00022, complete in this genome)]
Step 1: Phosphoenolpyruvate + D-Erythrose 4-phosphate => 2-Dehydro-3-deoxy-D-arabino-heptonate 7-phosphate. Phosphoenolpyruvate + D-Erythrose 4-phosphate + H2O <=> 2-Dehydro-3-deoxy-D-arabino-heptonate 7-phosphate + Orthophosphate (R01826, EC 2.5.1.54). Catalysed by 3-deoxy-7-phosphoheptulonate synthase: aroG (RALTA_A1102).
Step 2: 2-Dehydro-3-deoxy-D-arabino-heptonate 7-phosphate => 3-Dehydroquinate. 2-Dehydro-3-deoxy-D-arabino-heptonate 7-phosphate <=> 3-Dehydroquinate + Orthophosphate (R03083, EC 4.2.3.4). Catalysed by 3-dehydroquinate synthase: aroB (RALTA_A2893).
Step 3: 3-Dehydroquinate <=> 3-Dehydroshikimate. 3-Dehydroquinate <=> 3-Dehydroshikimate + H2O (R03084, EC 4.2.1.10). Catalysed by 3-dehydroquinate dehydratase II: aroQ (RALTA_A2645).
Step 4: 3-Dehydroshikimate <=> Shikimate. Shikimate + NADP+ <=> 3-Dehydroshikimate + NADPH + H+ (R02413, EC 1.1.1.25). Catalysed by shikimate dehydrogenase: aroE (RALTA_A2636).
Step 5: Shikimate => Shikimate 3-phosphate. ATP + Shikimate <=> ADP + Shikimate 3-phosphate (R02412, EC 2.7.1.71). Catalysed by shikimate kinase: aroK (RALTA_A2894).
Step 6: Shikimate 3-phosphate <=> 5-O-(1-Carboxyvinyl)-3-phosphoshikimate. Phosphoenolpyruvate + Shikimate 3-phosphate <=> Orthophosphate + 5-O-(1-Carboxyvinyl)-3-phosphoshikimate (R03460, EC 2.5.1.19). Catalysed by 3-phosphoshikimate 1-carboxyvinyltransferase: aroA (RALTA_A0776).
Step 7: 5-O-(1-Carboxyvinyl)-3-phosphoshikimate => Chorismate. 5-O-(1-Carboxyvinyl)-3-phosphoshikimate <=> Chorismate + Orthophosphate (R01714, EC 4.2.3.5). Catalysed by chorismate synthase: aroC (RALTA_A1229).

[Tryptophan biosynthesis, chorismate => tryptophan (module M00023, complete in this genome)]
Step 1: Chorismate => Anthranilate. Chorismate + Ammonia <=> Anthranilate + Pyruvate + H2O (R00985, EC 4.1.3.27). Catalysed by anthranilate synthase component I: trpE (RALTA_A2772); anthranilate synthase component II: trpD_N_term (RALTA_A2773). Alternatively: Chorismate + L-Glutamine <=> Anthranilate + Pyruvate + L-Glutamate (R00986, EC 4.1.3.27). Catalysed by anthranilate synthase component I: trpE; anthranilate synthase component II: trpD_N_term.
Step 2: Anthranilate <=> N-(5-Phospho-D-ribosyl)anthranilate. N-(5-Phospho-D-ribosyl)anthranilate + Diphosphate <=> Anthranilate + 5-Phospho-alpha-D-ribose 1-diphosphate (R01073, EC 2.4.2.18). Catalysed by anthranilate phosphoribosyltransferase: trpD_C_term (RALTA_A2774).
Step 3: N-(5-Phospho-D-ribosyl)anthranilate <=> 1-(2-Carboxyphenylamino)-1-deoxy-D-ribulose 5-phosphate (R03509, EC 5.3.1.24). Catalysed by phosphoribosylanthranilate isomerase: trpF (RALTA_A2113).
Step 4: 1-(2-Carboxyphenylamino)-1-deoxy-D-ribulose 5-phosphate <=> Indoleglycerol phosphate. 1-(2-Carboxyphenylamino)-1-deoxy-D-ribulose 5-phosphate <=> Indoleglycerol phosphate + CO2 + H2O (R03508, EC 4.1.1.48). Catalysed by indole-3-glycerol phosphate synthase: trpC (RALTA_A2775).
Step 5: Indoleglycerol phosphate <=> L-Tryptophan. L-Serine + Indoleglycerol phosphate <=> L-Tryptophan + D-Glyceraldehyde 3-phosphate + H2O (R02722, EC 4.2.1.20). Catalysed by tryptophan synthase alpha chain: trpA (RALTA_A2110); tryptophan synthase beta chain: trpB (RALTA_A2112).

[Phenylalanine biosynthesis, chorismate => phenylpyruvate => phenylalanine (module M00024, complete in this genome)]
Step 1: Chorismate <=> Prephenate (R01715, EC 5.4.99.5). Catalysed by chorismate mutase / prephenate dehydratase: pheA (RALTA_A0773).
Step 2: Prephenate => Phenylpyruvate. Prephenate <=> Phenylpyruvate + H2O + CO2 (R01373, EC 4.2.1.51). Catalysed by chorismate mutase / prephenate dehydratase: pheA.
Step 3: Phenylpyruvate <=> L-Phenylalanine. L-Phenylalanine + 2-Oxoglutarate <=> Phenylpyruvate + L-Glutamate (R00694, EC 2.6.1.57, 2.6.1.9). Catalysed by histidinol-phosphate aminotransferase: hisC1 (RALTA_A2874), hisC (RALTA_A0774), pRALTA_0395; aromatic-amino-acid transaminase: tyrB (RALTA_B0903), aspC (RALTA_A1132).

[Tyrosine biosynthesis, chorismate => HPP => tyrosine (module M00025, complete in this genome)]
Step 1: Chorismate <=> Prephenate. Reaction R01715 (pheA), as in step 1 of module M00024.
Step 2: Prephenate <=> 3-(4-Hydroxyphenyl)pyruvate. Prephenate + NAD+ <=> 3-(4-Hydroxyphenyl)pyruvate + CO2 + NADH + H+ (R01728, EC 1.3.1.12). Catalysed by prephenate dehydrogenase: tyrA (RALTA_A0775).
Step 3: 3-(4-Hydroxyphenyl)pyruvate <=> L-Tyrosine. L-Tyrosine + 2-Oxoglutarate <=> 3-(4-Hydroxyphenyl)pyruvate + L-Glutamate (R00734, EC 2.6.1.57, 2.6.1.9). Catalysed by histidinol-phosphate aminotransferase: hisC1, hisC, pRALTA_0395; aromatic-amino-acid transaminase: tyrB, aspC.

[Further reactions]
- Prephenate => L-Arogenate. Oxaloacetate + L-Arogenate <=> L-Aspartate + Prephenate (R01731, EC 2.6.1.57). Catalysed by aromatic-amino-acid transaminase: tyrB, aspC.
- L-Arogenate => L-Phenylalanine. L-Arogenate <=> L-Phenylalanine + H2O + CO2 (R00691, EC 4.2.1.51). Catalysed by chorismate mutase / prephenate dehydratase: pheA.
- Indoleglycerol phosphate <=> Indole. Indoleglycerol phosphate <=> Indole + D-Glyceraldehyde 3-phosphate (R02340, EC 4.2.1.20). Catalysed by tryptophan synthase alpha chain: trpA; tryptophan synthase beta chain: trpB.
- Indole => L-Tryptophan. L-Serine + Indole <=> L-Tryptophan + H2O (R00674, EC 4.2.1.20). Catalysed by tryptophan synthase alpha chain: trpA; tryptophan synthase beta chain: trpB.
- L-Phenylalanine => L-Tyrosine. Tetrahydrobiopterin + L-Phenylalanine + Oxygen <=> Dihydrobiopterin + L-Tyrosine + H2O (R01795, EC 1.14.16.1). Catalysed by phenylalanine-4-hydroxylase: phhA (RALTA_A3134).

[Modules complete in this genome]
- Shikimate pathway, phosphoenolpyruvate + erythrose-4P => chorismate (M00022)
- Tryptophan biosynthesis, chorismate => tryptophan (M00023)
- Phenylalanine biosynthesis, chorismate => phenylpyruvate => phenylalanine (M00024)
- Tyrosine biosynthesis, chorismate => HPP => tyrosine (M00025)
